MapMan bin: RNA processing > RNA modification > mRNA methylation > N6-methyladenosine methylation reading
Species: Malus domestica
Database: MapMan bin assignment (PLAZA 5.0)
Identifier: 16.5.8.2
Parent bin: RNA processing > RNA modification > mRNA methylation
Child terms with annotated genes: RNA processing > RNA modification > mRNA methylation > N6-methyladenosine methylation reading > methylation reader (ECT) (14)

RNA processing > RNA modification > mRNA methylation > N6-methyladenosine methylation reading > methylation reader (ECT) (14):
- MD03G1002400
- MD03G1002500
- MD04G1001900
- MD05G1240700
- MD08G1241700
- MD09G1168700
- MD10G1219100
- MD11G1002300
- MD11G1002400
- MD13G1146000
- MD13G1285600
- MD15G1435500
- MD16G1140100
- MD17G1158000
